Porphyrin metabolism - Nostocales cyanobacterium HT-58-2
KEGG pathway ncn00860
Organism: Nostocales cyanobacterium HT-58-2 (Prokaryotes > Bacteria > Cyanobacteriota > unclassified Nostocales)
The steps and any description are KEGG's general ones. This genome's genes are matched to them by orthology.
Class: Metabolism > Metabolism of cofactors and vitamins

[Heme biosynthesis, plants and bacteria, glutamate => heme (module M00121, complete in this genome)]
1. L-Glutamate => L-Glutamyl-tRNA(Glu). tRNA(Glu) + L-Glutamate + ATP <=> L-Glutamyl-tRNA(Glu) + Diphosphate + AMP (R05578, EC 6.1.1.17). Catalysed by glutamyl-tRNA synthetase: BZZ01_31470.
2. L-Glutamyl-tRNA(Glu) => (S)-4-Amino-5-oxopentanoate. L-Glutamyl-tRNA(Glu) + NADPH + H+ <=> (S)-4-Amino-5-oxopentanoate + tRNA(Glu) + NADP+ (R04109, EC 1.2.1.70). Catalysed by glutamyl-tRNA reductase: BZZ01_10360, BZZ01_12130, BZZ01_20795.
3. (S)-4-Amino-5-oxopentanoate => 5-Aminolevulinate. 5-Aminolevulinate <=> (S)-4-Amino-5-oxopentanoate (R02272, EC 5.4.3.8). Catalysed by glutamate-1-semialdehyde 2,1-aminomutase: BZZ01_05605, BZZ01_10410, BZZ01_15460.
4. 5-Aminolevulinate => Porphobilinogen. 2 5-Aminolevulinate <=> Porphobilinogen + 2 H2O (R00036, EC 4.2.1.24). Catalysed by porphobilinogen synthase: BZZ01_10350, BZZ01_29970.
5. Porphobilinogen => Hydroxymethylbilane. 4 Porphobilinogen + H2O <=> Hydroxymethylbilane + 4 Ammonia (R00084, EC 2.5.1.61). Catalysed by hydroxymethylbilane synthase: BZZ01_10345, BZZ01_12160, BZZ01_22065.
6. Hydroxymethylbilane => Uroporphyrinogen III. Hydroxymethylbilane <=> Uroporphyrinogen III + H2O (R03165, EC 4.2.1.75). Catalysed by uroporphyrinogen-III synthase: BZZ01_23730; uroporphyrinogen III methyltransferase / synthase: BZZ01_25570.
7. Uroporphyrinogen III => Coproporphyrinogen III. Uroporphyrinogen III <=> Coproporphyrinogen III + 4 CO2 (R03197, EC 4.1.1.37). Catalysed by uroporphyrinogen decarboxylase: BZZ01_00825, BZZ01_10340.
8. Coproporphyrinogen III => Protoporphyrinogen IX. Coproporphyrinogen III + Oxygen <=> Protoporphyrinogen IX + 2 CO2 + 2 H2O (R03220, EC 1.3.3.3). Catalysed by coproporphyrinogen III oxidase: BZZ01_10380, BZZ01_10395, BZZ01_12100, BZZ01_21085. Alternatively: Coproporphyrinogen III + 2 S-Adenosyl-L-methionine <=> Protoporphyrinogen IX + 2 CO2 + 2 L-Methionine + 2 5'-Deoxyadenosine (R06895, EC 1.3.98.3). Catalysed by oxygen-independent coproporphyrinogen III oxidase: BZZ01_14355.
9. Protoporphyrinogen IX => Protoporphyrin. Protoporphyrinogen IX + 3 Acceptor <=> Protoporphyrin + 3 Reduced acceptor (R12605, EC 1.3.99.-). Catalysed by protoporphyrinogen IX oxidase: BZZ01_21270.
10. Protoporphyrin => Heme. Protoporphyrin + Fe2+ <=> Heme + 2 H+ (R00310, EC 4.98.1.1). Catalysed by protoporphyrin/coproporphyrin ferrochelatase: BZZ01_14135, BZZ01_19305.

[Cobalamin biosynthesis, anaerobic, uroporphyrinogen III => sirohydrochlorin => cobyrinate a,c-diamide (module M00924, partly present)]
1. Uroporphyrinogen III => Precorrin 2. 2 S-Adenosyl-L-methionine + Uroporphyrinogen III <=> 2 S-Adenosyl-L-homocysteine + Precorrin 2 (R03194, EC 2.1.1.107). Catalysed by uroporphyrin-III C-methyltransferase: BZZ01_03995; uroporphyrinogen III methyltransferase / synthase: BZZ01_25570.
2. Precorrin 2 => Sirohydrochlorin. Reaction R03947. No gene is listed for this step.
3. Sirohydrochlorin => Cobalt-sirohydrochlorin. Sirohydrochlorin + Cobalt ion <=> Cobalt-sirohydrochlorin + 2 H+ (R05807, EC 4.99.1.3). Catalysed by sirohydrochlorin cobaltochelatase: BZZ01_03990.
4. Cobalt-sirohydrochlorin => Cobalt-factor III. Cobalt-sirohydrochlorin + S-Adenosyl-L-methionine <=> Cobalt-factor III + S-Adenosyl-L-homocysteine (R05808, EC 2.1.1.151). Catalysed by precorrin-2/cobalt-factor-2 C20-methyltransferase: BZZ01_28200.
5. Cobalt-factor III => Cobalt-precorrin 4. S-Adenosyl-L-methionine + Cobalt-factor III + Reduced acceptor <=> S-Adenosyl-L-homocysteine + Cobalt-precorrin 4 + Acceptor (R11580, EC 2.1.1.272). Catalysed by cobalt-precorrin 5A hydrolase / cobalt-factor III methyltransferase / precorrin-3B C17-methyltransferase: BZZ01_28195.
6. Cobalt-precorrin 4 => Cobalt-precorrin 5A. Cobalt-precorrin 4 + S-Adenosyl-L-methionine <=> Cobalt-precorrin 5A + S-Adenosyl-L-homocysteine (R05810, EC 2.1.1.271). Catalysed by precorrin-4/cobalt-precorrin-4 C11-methyltransferase: BZZ01_27080.
7. Cobalt-precorrin 5A => Cobalt-precorrin 5B. Cobalt-precorrin 5A + H2O <=> Cobalt-precorrin 5B + Acetaldehyde (R07772, EC 3.7.1.12). Catalysed by cobalt-precorrin 5A hydrolase / cobalt-factor III methyltransferase / precorrin-3B C17-methyltransferase: BZZ01_28195.
8. Cobalt-precorrin 5B => Cobalt-precorrin 6. Cobalt-precorrin 5B + S-Adenosyl-L-methionine <=> Cobalt-precorrin 6 + S-Adenosyl-L-homocysteine (R07773, EC 2.1.1.195). Catalysed by cobalt-precorrin-5B (C1)-methyltransferase: BZZ01_28285.
9. Cobalt-precorrin 6 => Cobalt-dihydro-precorrin 6. Cobalt-precorrin 6 + NADH + H+ <=> Cobalt-dihydro-precorrin 6 + NAD+ (R05812, EC 1.3.1.106). Catalysed by precorrin-6A/cobalt-precorrin-6A reductase: BZZ01_28275.
10. Cobalt-dihydro-precorrin 6 => Cobalt-precorrin 7. Cobalt-dihydro-precorrin 6 + S-Adenosyl-L-methionine <=> Cobalt-precorrin 7 + S-Adenosyl-L-homocysteine + CO2 (R07774, EC 2.1.1.196). Catalysed by precorrin-6B C5,15-methyltransferase / cobalt-precorrin-6B C5,C15-methyltransferase: BZZ01_28215; cobalt-precorrin-6B (C15)-methyltransferase: BZZ01_25060.
11. Cobalt-precorrin 7 => Cobalt-precorrin 8. Cobalt-precorrin 7 + S-Adenosyl-L-methionine <=> Cobalt-precorrin 8 + S-Adenosyl-L-homocysteine (R07775, EC 2.1.1.289). Catalysed by precorrin-6B C5,15-methyltransferase / cobalt-precorrin-6B C5,C15-methyltransferase: BZZ01_28215.
12. Cobalt-precorrin 8 <=> Cobyrinate (R05814, EC 5.4.99.60). Catalysed by precorrin-8X/cobalt-precorrin-8 methylmutase: BZZ01_21235, BZZ01_28205, BZZ01_29860.
13. Cobyrinate => Cob(II)yrinate a,c diamide. Cobyrinate + 2 L-Glutamine + 2 ATP + 2 H2O <=> Cob(II)yrinate a,c diamide + 2 L-Glutamate + 2 ADP + 2 Orthophosphate (R05815, EC 6.3.5.11). Catalysed by cobyrinic acid a,c-diamide synthase: BZZ01_29170.

[Cobalamin biosynthesis, aerobic, uroporphyrinogen III => precorrin 2 => cobyrinate a,c-diamide (module M00925, partly present)]
1. Uroporphyrinogen III => Precorrin 2. Reaction R03194 (BZZ01_03995, BZZ01_25570), as in step 1 of module M00924.
2. Precorrin 2 => Precorrin 3A. S-Adenosyl-L-methionine + Precorrin 2 <=> S-Adenosyl-L-homocysteine + Precorrin 3A + H+ (R03948, EC 2.1.1.130). Catalysed by precorrin-2/cobalt-factor-2 C20-methyltransferase: BZZ01_28200.
3. Precorrin 3A => Precorrin 3B. Reaction R05217. No gene is listed for this step.
4. Precorrin 3B => Precorrin 4. S-Adenosyl-L-methionine + Precorrin 3B <=> S-Adenosyl-L-homocysteine + Precorrin 4 (R05180, EC 2.1.1.131). Catalysed by cobalt-precorrin 5A hydrolase / cobalt-factor III methyltransferase / precorrin-3B C17-methyltransferase: BZZ01_28195.
5. Precorrin 4 => Precorrin 5. S-Adenosyl-L-methionine + Precorrin 4 <=> S-Adenosyl-L-homocysteine + Precorrin 5 (R05181, EC 2.1.1.133). Catalysed by precorrin-4/cobalt-precorrin-4 C11-methyltransferase: BZZ01_27080.
6. Precorrin 5 => Precorrin 6X. Reaction R05219. No gene is listed for this step.
7. Precorrin 6X => Precorrin 6Y. Precorrin 6Y + NADP+ <=> Precorrin 6X + NADPH + H+ (R05150, EC 1.3.1.54). Catalysed by precorrin-6A/cobalt-precorrin-6A reductase: BZZ01_28275.
8. Precorrin 6Y => Precorrin 8X. 2 S-Adenosyl-L-methionine + Precorrin 6Y <=> 2 S-Adenosyl-L-homocysteine + Precorrin 8X + CO2 (R05149, EC 2.1.1.132). Catalysed by precorrin-6B C5,15-methyltransferase / cobalt-precorrin-6B C5,C15-methyltransferase: BZZ01_28215.
9. Precorrin 8X <=> Hydrogenobyrinate (R05177, EC 5.4.99.61). Catalysed by precorrin-8X/cobalt-precorrin-8 methylmutase: BZZ01_21235, BZZ01_28205, BZZ01_29860.
10. Hydrogenobyrinate => Hydrogenobyrinate a,c diamide. Hydrogenobyrinate + 2 L-Glutamine + 2 ATP + 2 H2O <=> Hydrogenobyrinate a,c diamide + 2 Orthophosphate + 2 L-Glutamate + 2 ADP (R05224, EC 6.3.5.9). Catalysed by cobyrinic acid a,c-diamide synthase: BZZ01_29170.
11. Hydrogenobyrinate a,c diamide => Cob(II)yrinate a,c diamide. Hydrogenobyrinate a,c diamide + Cobalt ion + ATP + H2O <=> Cob(II)yrinate a,c diamide + Orthophosphate + ADP + H+ (R05227, EC 6.6.1.2). Catalysed by cobaltochelatase CobN: BZZ01_02000.

[Cobalamin biosynthesis, cobyrinate a,c-diamide => cobalamin (module M00122, partly present)]
1. Cob(II)yrinate a,c diamide => Adenosyl cobyrinate a,c diamide. 2 ATP + 2 Cob(II)yrinate a,c diamide + [Reduced NADPH---hemoprotein reductase] <=> 2 Triphosphate + 2 Adenosyl cobyrinate a,c diamide + [Oxidized NADPH---hemoprotein reductase] (R12184, EC 2.5.1.17). Catalysed by cob(I)alamin adenosyltransferase: BZZ01_18770; cob(I)alamin adenosyltransferase: BZZ01_00730, BZZ01_18820.
2. Adenosyl cobyrinate a,c diamide => Adenosyl cobyrinate hexaamide. Adenosyl cobyrinate a,c diamide + 4 L-Glutamine + 4 ATP + 4 H2O <=> Adenosyl cobyrinate hexaamide + 4 L-Glutamate + 4 Orthophosphate + 4 ADP (R05225, EC 6.3.5.10). Catalysed by adenosylcobyric acid synthase: BZZ01_28125.
3. Adenosyl cobyrinate hexaamide => Adenosyl cobinamide. ATP + Adenosyl cobyrinate hexaamide + (R)-1-Aminopropan-2-ol <=> ADP + Orthophosphate + Adenosyl cobinamide (R07302, EC 6.3.1.10). Catalysed by adenosylcobinamide-phosphate synthase: BZZ01_07885.
4. Adenosyl cobinamide => Adenosyl cobinamide phosphate. Adenosyl cobinamide + ATP <=> Adenosyl cobinamide phosphate + ADP (R05221, EC 2.7.1.156). Catalysed by adenosylcobinamide kinase / adenosylcobinamide-phosphate guanylyltransferase: BZZ01_22540. Alternatively: Adenosyl cobinamide + GTP <=> Adenosyl cobinamide phosphate + GDP (R06558, EC 2.7.1.156). Catalysed by adenosylcobinamide kinase / adenosylcobinamide-phosphate guanylyltransferase: BZZ01_22540.
Alternative to steps 3-4: Adenosyl cobyrinate hexaamide => Adenosyl cobinamide phosphate. Adenosyl cobyrinate hexaamide + D-1-Aminopropan-2-ol O-phosphate + ATP <=> Adenosyl cobinamide phosphate + ADP + Orthophosphate (R06529, EC 6.3.1.10). Catalysed by adenosylcobinamide-phosphate synthase: BZZ01_07885.
5. Adenosyl cobinamide phosphate => Adenosine-GDP-cobinamide. Adenosyl cobinamide phosphate + GTP <=> Adenosine-GDP-cobinamide + Diphosphate (R05222, EC 2.7.7.62). Catalysed by adenosylcobinamide kinase / adenosylcobinamide-phosphate guanylyltransferase: BZZ01_22540.
6. New starting compound: Dimethylbenzimidazole => N1-(5-Phospho-alpha-D-ribosyl)-5,6-dimethylbenzimidazole. Reaction R04148. No gene is listed for this step.
7. N1-(5-Phospho-alpha-D-ribosyl)-5,6-dimethylbenzimidazole => alpha-Ribazole. Reaction R04594. No gene is listed for this step.
8. Adenosine-GDP-cobinamide + alpha-Ribazole => Cobamide coenzyme. Cobamide coenzyme + GMP <=> Adenosine-GDP-cobinamide + alpha-Ribazole (R05223, EC 2.7.8.26). Catalysed by adenosylcobinamide-GDP ribazoletransferase: BZZ01_23195.

[Further reactions]
Coproporphyrin III => Fe-coproporphyrin III. Fe-coproporphyrin III + 2 H+ <=> Coproporphyrin III + Fe2+ (R11329, EC 4.99.1.9). Catalysed by protoporphyrin/coproporphyrin ferrochelatase: BZZ01_14135, BZZ01_19305.
Cob(I)yrinate a,c diamide => Adenosyl cobyrinate a,c diamide. Cob(I)yrinate a,c diamide + ATP <=> Adenosyl cobyrinate a,c diamide + Triphosphate (R05220, EC 2.5.1.17). Catalysed by cob(I)alamin adenosyltransferase: BZZ01_18770; cob(I)alamin adenosyltransferase: BZZ01_00730, BZZ01_18820.
Uroporphyrinogen I => Coproporphyrinogen I. Uroporphyrinogen I <=> Coproporphyrinogen I + 4 CO2 (R04972, EC 4.1.1.37). Catalysed by uroporphyrinogen decarboxylase: BZZ01_00825, BZZ01_10340.
Protoporphyrin => Magnesium protoporphyrin. ATP + Protoporphyrin + Magnesium cation + H2O <=> ADP + Orthophosphate + Magnesium protoporphyrin + 2 H+ (R03877, EC 6.6.1.1). Catalysed by magnesium chelatase subunit H: BZZ01_19270, BZZ01_22665; magnesium chelatase subunit I: BZZ01_05815.
Magnesium protoporphyrin => Magnesium protoporphyrin monomethyl ester. S-Adenosyl-L-methionine + Magnesium protoporphyrin <=> S-Adenosyl-L-homocysteine + Magnesium protoporphyrin monomethyl ester (R04237, EC 2.1.1.11). Catalysed by magnesium-protoporphyrin O-methyltransferase: BZZ01_07625.
Magnesium protoporphyrin monomethyl ester => 13(1)-Hydroxy-magnesium-protoporphyrin IX 13-monomethyl ester. Magnesium protoporphyrin monomethyl ester + NADPH + H+ + Oxygen <=> 13(1)-Hydroxy-magnesium-protoporphyrin IX 13-monomethyl ester + NADP+ + H2O (R06265, EC 1.14.13.81). Catalysed by magnesium-protoporphyrin IX monomethyl ester (oxidative) cyclase: BZZ01_00630, BZZ01_14365.
13(1)-Hydroxy-magnesium-protoporphyrin IX 13-monomethyl ester => 13(1)-Oxo-magnesium-protoporphyrin IX 13-monomethyl ester. 13(1)-Hydroxy-magnesium-protoporphyrin IX 13-monomethyl ester + NADPH + H+ + Oxygen <=> 13(1)-Oxo-magnesium-protoporphyrin IX 13-monomethyl ester + NADP+ + 2 H2O (R06266, EC 1.14.13.81). Catalysed by magnesium-protoporphyrin IX monomethyl ester (oxidative) cyclase: BZZ01_00630, BZZ01_14365.
13(1)-Oxo-magnesium-protoporphyrin IX 13-monomethyl ester => Divinylprotochlorophyllide. 13(1)-Oxo-magnesium-protoporphyrin IX 13-monomethyl ester + NADPH + H+ + Oxygen <=> Divinylprotochlorophyllide + NADP+ + 2 H2O (R06267, EC 1.14.13.81). Catalysed by magnesium-protoporphyrin IX monomethyl ester (oxidative) cyclase: BZZ01_00630, BZZ01_14365.
Protochlorophyllide => Chlorophyllide. Chlorophyllide + NADP+ <=> Protochlorophyllide + NADPH + H+ (R03845, EC 1.3.1.33). Catalysed by protochlorophyllide reductase: BZZ01_05175.
Chlorophyllide => Chlorophyll a. Chlorophyllide + Phytyl diphosphate <=> Chlorophyll a + Diphosphate (R06284, EC 2.5.1.62). Catalysed by chlorophyll/bacteriochlorophyll a synthase: BZZ01_22160.
Bacteriochlorophyllide b => Geranylgeranyl bacteriochlorophyllide b. Bacteriochlorophyllide b + Geranylgeranyl diphosphate <=> Geranylgeranyl bacteriochlorophyllide b + Diphosphate (R11517, EC 2.5.1.133). Catalysed by chlorophyll/bacteriochlorophyll a synthase: BZZ01_22160.
Geranylgeranyl bacteriochlorophyllide b => Bacteriochlorophyll b. Geranylgeranyl bacteriochlorophyllide b + 3 NADPH + 3 H+ <=> Bacteriochlorophyll b + 3 NADP+ (R11518, EC 1.3.1.111). Catalysed by geranylgeranyl diphosphate/geranylgeranyl-bacteriochlorophyllide a reductase: BZZ01_13220.
Bacteriochlorophyllide a => Geranylgeranyl bacteriochlorophyllide a. Geranylgeranyl diphosphate + Bacteriochlorophyllide a <=> Geranylgeranyl bacteriochlorophyllide a + Diphosphate (R11514, EC 2.5.1.133). Catalysed by chlorophyll/bacteriochlorophyll a synthase: BZZ01_22160.
Geranylgeranyl bacteriochlorophyllide a => Bacteriochlorophyll a. Bacteriochlorophyll a + 3 NADP+ <=> Geranylgeranyl bacteriochlorophyllide a + 3 NADPH + 3 H+ (R11226, EC 1.3.1.111). Catalysed by geranylgeranyl diphosphate/geranylgeranyl-bacteriochlorophyllide a reductase: BZZ01_13220.
Chlorophyllide b => Chlorophyll b. Chlorophyllide b + Phytyl diphosphate <=> Chlorophyll b + Diphosphate (R09067, EC 2.5.1.62). Catalysed by chlorophyll/bacteriochlorophyll a synthase: BZZ01_22160.
Protochlorophyllide => Chlorophyllide. Chlorophyllide + Oxidized ferredoxin + 2 ADP + 2 Orthophosphate <=> Protochlorophyllide + Reduced ferredoxin + 2 ATP + 2 H2O (R06282, EC 1.3.7.7). Catalysed by light-independent protochlorophyllide reductase subunit L: BZZ01_17100; light-independent protochlorophyllide reductase subunit N: BZZ01_17110.
Divinylprotochlorophyllide => Divinyl chlorophyllide a. Divinyl chlorophyllide a + NADP+ <=> Divinylprotochlorophyllide + NADPH + H+ (R06286, EC 1.3.1.33). Catalysed by protochlorophyllide reductase: BZZ01_05175.
Divinylprotochlorophyllide => Protochlorophyllide. Protochlorophyllide + 2 Oxidized ferredoxin <=> Divinylprotochlorophyllide + 2 Reduced ferredoxin + 2 H+ (R11519, EC 1.3.7.13). Catalysed by 3,8-divinyl protochlorophyllide a 8-vinyl-reductase (ferredoxin): BZZ01_14775.
Fe2+ => Fe3+. Oxygen + 4 Fe2+ + 4 H+ <=> 4 Fe3+ + 2 H2O (R00078, EC 1.16.3.1). Catalysed by bacterioferritin: BZZ01_29100.
Biliverdin => Bilirubin. Bilirubin + NAD+ <=> Biliverdin + NADH + H+ (R02391, EC 1.3.1.24). Catalysed by biliverdin reductase: BZZ01_06600.
Biliverdin => Bilirubin. Bilirubin + NADP+ <=> Biliverdin + NADPH + H+ (R02393, EC 1.3.1.24). Catalysed by biliverdin reductase: BZZ01_06600.
Biliverdin => (3Z)-Phycocyanobilin. Biliverdin + 4 Reduced ferredoxin <=> (3Z)-Phycocyanobilin + 4 Oxidized ferredoxin (R05817, EC 1.3.7.5). Catalysed by phycocyanobilin:ferredoxin oxidoreductase: BZZ01_28505.
Heme => Heme O. Heme + H2O + trans,trans-Farnesyl diphosphate <=> Heme O + Diphosphate (R07411, EC 2.5.1.141). Catalysed by heme o synthase: BZZ01_20325, BZZ01_26700.
Heme => Biliverdin + Fe2+. Heme + 6 Reduced ferredoxin + 3 Oxygen + 6 H+ <=> Biliverdin + Fe2+ + CO + 6 Oxidized ferredoxin + 3 H2O (R11579, EC 1.14.15.20). Catalysed by heme oxygenase (biliverdin-producing, ferredoxin): BZZ01_10770, BZZ01_14360.
Heme => Biliverdin-IX-delta + Fe2+. Heme + 3 Reduced acceptor + 3 Oxygen <=> Biliverdin-IX-delta + CO + Fe2+ + 3 Acceptor + 3 H2O (R11816, EC 1.14.99.58). Catalysed by heme oxygenase (biliverdin-IX-beta and delta-forming): BZZ01_14335.
Heme => Biliverdin-IX-beta + Fe2+. Heme + 3 Reduced acceptor + 3 Oxygen <=> Biliverdin-IX-beta + CO + Fe2+ + 3 Acceptor + 3 H2O (R11817, EC 1.14.99.58). Catalysed by heme oxygenase (biliverdin-IX-beta and delta-forming): BZZ01_14335.
Cob(I)alamin => Cobamide coenzyme. ATP + Cob(I)alamin <=> Triphosphate + Cobamide coenzyme (R01492, EC 2.5.1.17). Catalysed by cob(I)alamin adenosyltransferase: BZZ01_18770; cob(I)alamin adenosyltransferase: BZZ01_00730, BZZ01_18820.
Cobinamide => Adenosyl cobinamide. ATP + Cobinamide <=> Triphosphate + Adenosyl cobinamide (R07268, EC 2.5.1.17). Catalysed by cob(I)alamin adenosyltransferase: BZZ01_18770; cob(I)alamin adenosyltransferase: BZZ01_00730, BZZ01_18820.

[Other genes on the map]
BZZ01_26705: heme
BZZ01_31335: magnesium chelatase ATPase subunit
[EC:6.6.1.1]
BZZ01_18665: ferredoxin:protochlorophyllide reductase (ATP-dependent) subunit

[Modules complete in this genome]
Heme biosynthesis, plants and bacteria, glutamate => heme (M00121)
